A KEGG organism pathway
Organism: Fischerella sp. NIES-3754 (Prokaryotes > Bacteria > Cyanobacteriota > Fischerella)
Projected from a reference pathway through KEGG orthologs, so not all of it need apply to this organism.

Reactions
* Dolichyl phosphate D-mannose + [Protein]-L-serine <=> Dolichyl phosphate + G13027 (R07620, EC 2.4.1.109). Catalysed by dolichyl-phosphate-mannose-protein mannosyltransferase: FIS3754_20180.

This pathway is Other types of O-glycan biosynthesis - Fischerella sp. NIES-3754.
KEGG pathway fis00514
Class: Metabolism > Glycan biosynthesis and metabolism
